Organism: Selaginella moellendorffii. PlantSEED functional roles with their genes and reactions; genes were assigned by protein similarity to curated Arabidopsis enzymes.

4-hydroxyphenylpyruvate dioxygenase (EC 1.13.11.27)
  genes: 91092, 165961
  O2 + p-hydroxyphenylpyruvate => CO2 + Homogentisate
Homogentisate phytyltransferase (EC 2.5.1.n8)
  genes: 34027
  H+ + Homogentisate + Phytyl diphosphate => CO2 + PPi + 2-Methyl-6-phytylquinol
2-methyl-6-phytyl-1,4-benzoquinone methyltransferase, eukaryotic type
  genes: 230434
  S-Adenosyl-L-methionine + 2-Methyl-6-phytylquinol => S-Adenosyl-homocysteine + H+ + 2,3-Dimethyl-5-phytylquinol
2,3-dimethyl-6-phytyl-1,4-benzoquinone cyclase
  genes: 143592
  2,3-Dimethyl-5-phytylquinol => gamma-Tocopherol
gamma-tocopherol methyltransferase (EC 2.1.1.95)
  genes: 89835, 145351, 93926, 99567, 167817
  S-Adenosyl-L-methionine + gamma-Tocopherol <=> S-Adenosyl-homocysteine + H+ + Vitamin E
2-methyl-6-phytyl-1,4-benzoquinone cyclase
  genes: 143592
  2-Methyl-6-phytylquinol => delta-Tocopherol
delta-tocopherol methyltransferase (EC 2.1.1.95)
  genes: 89835, 145351, 93926, 99567, 167817
  S-Adenosyl-L-methionine + delta-Tocopherol => S-Adenosyl-homocysteine + H+ + beta-Tocopherol

PlantSEED subsystem: Tocopherols and tocotrienols (vitamin E).
Class: Cofactors
MetaCyc pathways covered: vitamin E biosynthesis (tocopherols)